One subsystem of EMBL GEMs Geobacter metallireducens GS 15, a genome-scale metabolic model of Geobacter metallireducens GS 15: 6 reactions and 4 genes.
The model file names no subsystems; reactions are grouped by the subsystem or pathway that their identifiers have in BiGG, VMH, KEGG or MetaCyc, so a group may be only a fragment of its pathway.

1. Mn(IV) Reductase
   Mn4+ + 2 Outer Membrane Cytochrome c reduced (high potential) → Mn2+ + 2 Outer Membrane Cytochrome c type oxidized (high potential)  (extracellular space)
   Genes: WP_004513960.1

2. Vanadium(V) reductase
   Outer Membrane Cytochrome c reduced (high potential) + Vanadium(V) → Outer Membrane Cytochrome c type oxidized (high potential) + Vanadium(IV)  (extracellular space)
   Genes: WP_004513960.1

3. Fe (III) Reductase: G sulfurreducens
   Fe3+ + Outer Membrane Cytochrome c reduced (high potential) → Fe2+ + Outer Membrane Cytochrome c type oxidized (high potential)  (extracellular space)
   Genes: WP_004512254.1 or WP_004512255.1 or WP_004512279.1 or WP_004513960.1

4. Tc(VII)Fe reductase
   3 Fe2+ + Technetium(VII) → 3 Fe3+ + Technetium(IV)  (extracellular space)
   Genes: WP_004513960.1

5. Tc(VII)U reductase
   2 Technetium(VII) + 3 Uranium(IV) → 2 Technetium(IV) + 3 Uranium(VI)  (extracellular space)
   Genes: WP_004513960.1

6. U(VI) reductase
   2 Outer Membrane Cytochrome c reduced (high potential) + Uranium(VI) → 2 Outer Membrane Cytochrome c type oxidized (high potential) + Uranium(IV)  (extracellular space)
   Genes: WP_004513960.1

Genes: WP_004512254.1, WP_004512255.1, WP_004512279.1, WP_004513960.1

Subsystem: Metal Respiration